Arginine and proline metabolism in Microterricola viridarii ERGS5 02
Subsystem of EMBL GEMs Microterricola viridarii ERGS5 02, a genome-scale metabolic model of Microterricola viridarii ERGS5 02. It holds 31 reactions and 32 genes.
The model file names no subsystems; reactions are grouped by the subsystem or pathway that their identifiers have in BiGG, VMH, KEGG or MetaCyc, so a group may be only a fragment of its pathway.

reaction | equation | compartment | EC | gene rule | PMID
ACODA: Acetylornithine deacetylase | N2-Acetyl-L-ornithine + H2O → Acetate + Ornithine | cytosol | 3.5.1.16 | WP_067227187.1 | -
OCBT: Ornithine carbamoyltransferase | Carbamoyl phosphate + Ornithine ⇌ L-Citrulline + H+ + Phosphate | cytosol | 2.1.3.3 | WP_067227951.1 | -
ARGSS: Argininosuccinate synthase | L-Aspartate + ATP + L-Citrulline → AMP + N(omega)-(L-Arginino)succinate + H+ + Diphosphate | cytosol | 6.3.4.5 | WP_067229317.1 | -
ARGSL: Argininosuccinate lyase | N(omega)-(L-Arginino)succinate ⇌ L-Arginine + Fumarate | cytosol | 4.3.2.1 | WP_067227948.1 or WP_067229317.1 | -
ORNCD: Ornithine cyclodeaminase | Ornithine → Ammonium + L-Proline | cytosol | 4.3.1.12 | WP_067225554.1 | -
PROD2: Proline dehydrogenase | Flavin adenine dinucleotide oxidized + L-Proline → 1-Pyrroline-5-carboxylate + Flavin adenine dinucleotide reduced + H+ | cytosol | 1.5.99.8 | WP_067232911.1 | -
P5CD: 1-pyrroline-5-carboxylate dehydrogenase | 1-Pyrroline-5-carboxylate + 2 H2O + Nicotinamide adenine dinucleotide → L-Glutamate + H+ + Nicotinamide adenine dinucleotide - reduced | cytosol | 1.5.1.12 | WP_067232911.1 | -
ACGS: N-acetylglutamate synthase | Acetyl-CoA + L-Glutamate → N-Acetyl-L-glutamate + Coenzyme A + H+ | cytosol | 2.3.1.1 | WP_067225478.1 or WP_067227955.1 | -
ACGK: Acetylglutamate kinase | N-Acetyl-L-glutamate + ATP → N-Acetyl-L-glutamyl 5-phosphate + ADP | cytosol | 2.7.2.8 | WP_082717162.1 | -
AGPR: N-acetyl-g-glutamyl-phosphate reductase | N-Acetyl-L-glutamate 5-semialdehyde + Nicotinamide adenine dinucleotide phosphate + Phosphate ⇌ N-Acetyl-L-glutamyl 5-phosphate + H+ + Nicotinamide adenine dinucleotide phosphate - reduced | cytosol | 1.2.1.38 | WP_067227957.1 | -
ACOTA: Acetylornithine transaminase | N2-Acetyl-L-ornithine + 2-Oxoglutarate ⇌ N-Acetyl-L-glutamate 5-semialdehyde + L-Glutamate | cytosol | 2.6.1.11 | WP_067227953.1 | -
NACODA: N-acetylornithine deacetylase | N-Acetyl-L-glutamate 5-semialdehyde + H2O → Acetate + L-Glutamate 5-semialdehyde | cytosol | - | WP_067227187.1 | -
G5SADs: L-glutamate 5-semialdehyde dehydratase (spontaneous) | L-Glutamate 5-semialdehyde → 1-Pyrroline-5-carboxylate + H+ + H2O | cytosol | - | none (spontaneous) | -
P5CR: Pyrroline-5-carboxylate reductase | 1-Pyrroline-5-carboxylate + 2 H+ + Nicotinamide adenine dinucleotide phosphate - reduced → Nicotinamide adenine dinucleotide phosphate + L-Proline | cytosol | 1.5.1.2 | WP_082716997.1 | -
P5CRx: Pyrroline-5-carboxylate reductase(nadh) | 1-Pyrroline-5-carboxylate + 2 H+ + Nicotinamide adenine dinucleotide - reduced → Nicotinamide adenine dinucleotide + L-Proline | cytosol | 1.5.99.8 | WP_082716997.1 | -
GLU5K: Glutamate 5-kinase | ATP + L-Glutamate → ADP + L-Glutamate 5-phosphate | cytosol | 2.7.2.11 | WP_067227130.1 | -
G5SD: Glutamate-5-semialdehyde dehydrogenase | L-Glutamate 5-phosphate + H+ + Nicotinamide adenine dinucleotide phosphate - reduced → L-Glutamate 5-semialdehyde + Nicotinamide adenine dinucleotide phosphate + Phosphate | cytosol | 1.2.1.41 | WP_067227131.1 | -
G5SD2: Glutamate 5 semialdehyde dehydrogenase | L-Glutamate 5-phosphate + H+ + Nicotinamide adenine dinucleotide - reduced → L-Glutamate 5-semialdehyde + Nicotinamide adenine dinucleotide + Phosphate | cytosol | 1.2.1.41 | WP_067227131.1 | -
UNK3: 2-keto-4-methylthiobutyrate transamination | L-Glutamate + 2-keto-4-methylthiobutyrate → 2-Oxoglutarate + L-Methionine | cytosol | 2.6.1.5, 2.6.1.57 | WP_067226868.1 | -
ABTA: 4-aminobutyrate transaminase | 4-Aminobutanoate + 2-Oxoglutarate → L-Glutamate + Succinic semialdehyde | cytosol | 2.6.1.19 | WP_067229889.1 | -
SSALx: Succinate-semialdehyde dehydrogenase (NAD) | H2O + Nicotinamide adenine dinucleotide + Succinic semialdehyde → 2 H+ + Nicotinamide adenine dinucleotide - reduced + Succinate | cytosol | 1.2.1.24 | WP_067228935.1 or WP_067229023.1 or WP_067229802.1 or (WP_067229802.1 and WP_082716728.1) | -
SSALy: Succinate-semialdehyde dehydrogenase (NADP) | H2O + Nicotinamide adenine dinucleotide phosphate + Succinic semialdehyde → 2 H+ + Nicotinamide adenine dinucleotide phosphate - reduced + Succinate | cytosol | 1.2.1.79 | WP_067228935.1 or WP_067229023.1 or WP_067229802.1 or WP_067229887.1 or WP_082716728.1 or (WP_067229802.1 and WP_082716728.1) | -
ORNTA: Ornithine transaminase | 2-Oxoglutarate + Ornithine → L-Glutamate + L-Glutamate 5-semialdehyde | cytosol | 2.6.1.13 | WP_067231010.1 | -
PTRCTA: Putrescine Transaminase | 2-Oxoglutarate + Putrescine → 4-Aminobutanal + L-Glutamate | cytosol | 2.6.1.82 | - | -
ABUTD: Aminobutyraldehyde dehydrogenase | 4-Aminobutanal + H2O + Nicotinamide adenine dinucleotide → 4-Aminobutanoate + 2 H+ + Nicotinamide adenine dinucleotide - reduced | cytosol | 1.2.1.3 | WP_067226511.1 or WP_067226807.1 | -
AMPTASEPG: Aminopeptidase (pro-gly) | H2O + L-Prolinylglycine → Glycine + L-Proline | cytosol | - | WP_067228738.1 or WP_067230947.1 | -
CBPS: Carbamoyl-phosphate synthase (glutamine-hydrolysing) | 2 ATP + L-Glutamine + H2O + Bicarbonate → 2 ADP + Carbamoyl phosphate + L-Glutamate + 2 H+ + Phosphate | cytosol | 6.3.5.5 | WP_067227050.1 or WP_067227051.1 | -
MTRK: 5-methylthioribose kinase | 5-Methylthio-D-ribose + ATP → ADP + H+ + 5-Methylthio-5-deoxy-D-ribose 1-phosphate | cytosol | 2.7.1.100 | WP_067227107.1 or WP_067227116.1 | -
MTRI: 5-methylthioribose-1-phosphate isomerase | 5-Methylthio-5-deoxy-D-ribose 1-phosphate ⇌ 5-Methylthio-5-deoxy-D-ribulose 1-phosphate | cytosol | 5.3.1.23 | WP_082716797.1 | -
MDRPD: 5-Methylthio-5-deoxy-D-ribulose 1-phosphate dehydratase | 5-Methylthio-5-deoxy-D-ribulose 1-phosphate → H2O + 2,3-diketo-5-methylthio-1-phosphopentane | cytosol | 4.2.1.109 | WP_067227109.1 | -
DKMPPD: 2,3-diketo-5-methylthio-1-phosphopentane degradation reaction | H2O + O2 + 2,3-diketo-5-methylthio-1-phosphopentane → Formate + 2 H+ + Phosphate + 2-keto-4-methylthiobutyrate | cytosol | - | - | -